Organism: Physcomitrium patens
Source: MapMan bin assignment (MapMan store resource 542)

Genes assigned to this bin (5):
pp3c10_9140v3.1, pp3c14_7230v3.1, pp3c16_5350v3.1, pp3c4_11440v3.1, pp3c12_18190v3.1

MapMan bin: Vesicle trafficking > multi-pathway trafficking regulation > target membrane fusion > SNARE membrane fusion complexes > Qb-type SNARE components > GOS-group component
Identifier: 22.5.3.1.2.3
Parent bin: Vesicle trafficking > multi-pathway trafficking regulation > target membrane fusion > SNARE membrane fusion complexes > Qb-type SNARE components
